Pyrimidine catabolism in Lachnospiraceae nov ERR2221111
Subsystem of AGORA2 Lachnospiraceae nov ERR2221111, a genome-scale metabolic model of Lachnospiraceae nov ERR2221111, version 2.01. It holds 14 reactions and 10 genes.
Reactions are grouped by the subsystem they have in other AGORA2 strains.

1. DCMP Deaminase (DCMPDA), EC 3.5.4.12
   dCMP + H2O + H+ <-> dUMP + Ammonium  (cytoplasm)
   Genes: ERR2221111.contigs.RAST.CDS.4999
   Rhea 22927; KEGG R01663; MetaNetX MNXR97185

2. 5-Nucleotidase (dUMP) (NTD1), EC 3.1.3.5, 3.1.3.89
   dUMP + H2O -> Deoxyuridine + phosphate  (cytoplasm)
   Genes: ERR2221111.contigs.RAST.CDS.5499
   Rhea 29358; KEGG R02102; MetaNetX MNXR102028

3. Dihydropyrimidinase (5, 6-Dihydrouracil) (DHPM1), EC 3.5.2.2
   5,6-dihydrouracil + H2O -> N-carbamoyl-beta-alaninate + H+  (cytoplasm)
   Genes: ERR2221111.contigs.RAST.CDS.3652 or ERR2221111.contigs.RAST.CDS.3258 or ERR2221111.contigs.RAST.CDS.3896
   Rhea 16124; KEGG R02269; MetaNetX MNXR97432

4. Dihydropyrimidinase (Dihydrothymine) (DHPM2), EC 3.5.2.2
   5,6-dihydrothymine + H2O -> 3-Ureidoisobutyrate + H+  (cytoplasm)
   Genes: ERR2221111.contigs.RAST.CDS.3652 or ERR2221111.contigs.RAST.CDS.3896 or ERR2221111.contigs.RAST.CDS.3258
   MetaNetX MNXR97433

5. DUTP Diphosphatase (DUTPDP), EC 3.6.1.-, 3.6.1.23, 3.6.1.9
   dUTP + H2O -> dUMP + H+ + Diphosphate  (cytoplasm)
   Genes: ERR2221111.contigs.RAST.CDS.3759
   Rhea 10251; KEGG R02100; MetaNetX MNXR97822

6. 5-Nucleotidase (dCMP) (NTD3), EC 3.1.3.5, 3.1.3.89
   dCMP + H2O -> Deoxycytidine + phosphate  (cytoplasm)
   Genes: ERR2221111.contigs.RAST.CDS.5499
   Rhea 29366; KEGG R01664; MetaNetX MNXR102033

7. Deoxycytidine Deaminase (DCYTD), EC 3.5.4.5
   Deoxycytidine + H2O + H+ -> Deoxyuridine + Ammonium  (cytoplasm)
   Genes: ERR2221111.contigs.RAST.CDS.2857
   Rhea 13436; KEGG R02485; MetaNetX MNXR97207

8. 5-Nucleotidase (CMP) (NTD4), EC 3.1.3.5, 3.1.3.91
   CMP + H2O -> Cytidine + phosphate  (cytoplasm)
   Genes: ERR2221111.contigs.RAST.CDS.5499
   Rhea 29370; KEGG R00511; MetaNetX MNXR102034

9. Cytidine Deaminase (CYTD), EC 3.5.4.5
   Cytidine + H2O + H+ -> Ammonium + Uridine  (cytoplasm)
   Genes: ERR2221111.contigs.RAST.CDS.2857
   Rhea 16072; KEGG R01878; MetaNetX MNXR97039

10. Pyrimidine-Nucleoside Phosphorylase (Uracil) (PYNP2r), EC 2.4.2.2, 2.4.2.3
   phosphate + Uridine <-> alpha-D-Ribose 1-phosphate + uracil  (cytoplasm)
   Genes: ERR2221111.contigs.RAST.CDS.2858
   Rhea 24391; KEGG R01876; MetaNetX MNXR103377

11. pyrimidine nucleoside phosphorylase cytosine (PYNP1r), EC 2.4.2.2
   cytosine + alpha-D-Ribose 1-phosphate <-> Cytidine + phosphate  (cytoplasm)
   Genes: ERR2221111.contigs.RAST.CDS.2858
   MetaNetX MNXR4547

12. 5-Nucleotidase (dTMP) (NTD5), EC 3.1.3.35, 3.1.3.5, 3.1.3.89
   dTMP + H2O -> phosphate + Thymidine  (cytoplasm)
   Genes: ERR2221111.contigs.RAST.CDS.5499
   Rhea 11083; KEGG R01569; MetaNetX MNXR102035

13. P1,P4-Bis(5-nucleosyl)-tetraphosphate nucleotidohydrolase (UP4GH), EC 3.6.1.17
   H2O + P1,P4-Bis(5-uridyl) tetraphosphate; UppppU <-> 2 H+ + UMP + UTP  (cytoplasm)
   Genes: ERR2221111.contigs.RAST.CDS.3694 or ERR2221111.contigs.RAST.CDS.852
   MetaNetX MNXR73713

14. 5-Nucleotidase (UMP) (NTD2), EC 3.1.3.5
   H2O + UMP -> phosphate + Uridine  (cytoplasm)
   Genes: ERR2221111.contigs.RAST.CDS.5499
   Rhea 29362; KEGG R00963; MetaNetX MNXR102032

Genes: ERR2221111.contigs.RAST.CDS.2857, ERR2221111.contigs.RAST.CDS.4999, ERR2221111.contigs.RAST.CDS.3652, ERR2221111.contigs.RAST.CDS.3258, ERR2221111.contigs.RAST.CDS.3896, ERR2221111.contigs.RAST.CDS.3759, ERR2221111.contigs.RAST.CDS.5499, ERR2221111.contigs.RAST.CDS.2858, ERR2221111.contigs.RAST.CDS.3694, ERR2221111.contigs.RAST.CDS.852